Sulfur metabolism in Rhizobium giardinii bv giardinii H152
Subsystem of AGORA2 Rhizobium giardinii bv giardinii H152, a genome-scale metabolic model of Rhizobium giardinii bv giardinii H152, version 2.01. It holds 6 reactions and 11 genes.

- ATP + GTP + Water + sulfate -> 5-adenylyl sulfate(2-) + GDP + hydrogenphosphate + Diphosphate in the cytosol. Sulfate adenyltransferase (EC 2.7.7.4), encoded by (A3AY_RS0126675 or A3AY_RS0130380) and (A3AY_RS0130375 or A3AY_RS0126670). MetaNetX MNXR69878.
- 3 Water + Hydrogen sulfide + 3 Nicotinamide adenine dinucleotide phosphate <-> 5 proton + 3 Nicotinamide adenine dinucleotide phosphate - reduced + Sulfite in the cytosol. sulfite reductase (NADPH2) (EC 1.8.2.2), encoded by A3AY_RS0108055 and unknown gene. MetaNetX MNXR84247.
- 2-Oxoglutarate + O2 + Taurine -> Aminoacetaldehyde + Carbon dioxide + proton + Sulfite + Succinate in the cytosol. Taurine dioxygenase (EC 1.14.11.17), encoded by A3AY_RS0128095. MetaNetX MNXR69939.
- Reduced FMN + O2 + Taurine -> Aminoacetaldehyde + FMN + Water + proton + Sulfite in the cytosol. FMN-dependent monooxygenase taurine, encoded by A3AY_RS0132495. MetaNetX MNXR82821.
- Water + Phosphoadenosine phosphosulfate + Reduced thioredoxin -> AMP + 2 proton + hydrogenphosphate + Sulfite + Oxidized thioredoxin in the cytosol. AMP,sulfite:thioredoxin-disulfide oxidoreductase(adenosine-5-phosphosulfate-forming) (EC 1.8.4.10), encoded by A3AY_RS0130385 and A3AY_RS0130385. MetaNetX MNXR81713.
- proton + Nicotinamide adenine dinucleotide phosphate - reduced + Oxidized thioredoxin <-> Nicotinamide adenine dinucleotide phosphate + Reduced thioredoxin in the cytosol. Thioredoxin reductase (EC 1.8.1.9), encoded by A3AY_RS0117610 or A3AY_RS0106755 or A3AY_RS0108370. MetaNetX MNXR84310.